EMBL GEMs Nocardia mexicana NBRC 108244: Energy Metabolism
Organism: Nocardia mexicana NBRC 108244
4 reactions and 4 genes.
The model file names no subsystems; reactions are grouped by the subsystem or pathway that their identifiers have in BiGG, VMH, KEGG or MetaCyc, so a group may be only a fragment of its pathway.

reaction | equation | compartment | EC | gene rule | PMID
NADH dehydrogenase | 3 H+ [cytosol] + Nicotinamide adenine dinucleotide - reduced [cytosol] + Ubiquinone [cytosol] → Nicotinamide adenine dinucleotide [cytosol] + 2 H+ [extracellular space] + Ubiquinol [cytosol] | several | - | WP_068019376.1 | -
Succinate dehydrogenase cytochrome b | Flavin adenine dinucleotide reduced + Ubiquinone → Flavin adenine dinucleotide oxidized + Ubiquinol | cytosol | - | WP_068025042.1 | -
Rubredoxin oxidoreductase | Nicotinamide adenine dinucleotide - reduced + 2 Rubredoxin oxidized → H+ + Nicotinamide adenine dinucleotide + 2 Rubredoxin reduced | cytosol | - | WP_068025705.1 and WP_068029841.1 | -
Rubredoxin oxygen reductase | 4 H+ + O2 + 4 Rubredoxin reduced → 2 H2O + 4 Rubredoxin oxidized | cytosol | - | - | -